Clusters of the STRING functional association network
Organism: Physcomitrium patens
Each line gives the genes, then the name.

PHYPA_020263, PHYPA_007020, SYP12B1, SYP13A1, SNAP29, SNAP30 -> NPSN/SNAP25-like, N-terminal SNARE domain, and Syntaxin N-terminal domain
PHYPA_027620, PHYPA_015613, SYP12A4, SYP12A7, SEC1A -> Syntaxin N-terminal domain, and Secretory granule
PHYPA_031168, PHYPA_030237, PHYPA_028823, PHYPA_028934, PHYPA_022812, PHYPA_017099, PHYPA_017718, PHYPA_012610, PHYPA_011394, PHYPA_009674, PHYPA_009487, PHYPA_007238, PHYPA_006942, PHYPA_004233, PHYPA_014965, PHYPA_014313, PHYPA_000150, PHYPA_010191, PHYPA_009896, PHYPA_009917, PHYPA_024036, PHYPA_029567 -> 90S preribosome, and Regulation of transcription by RNA polymerase I
PHYPA_030073, PHYPA_022094, PHYPA_019110, PHYPA_009370, NPSN1A1 -> Fructose biosynthesis, and NPSN/SNAP25-like, N-terminal SNARE domain
PHYPA_017739, PHYPA_000686, VAMP71A3, VAMP71A2, VAMP71A1 -> Synaptobrevin-like, and Syntaxin binding
PHYPA_030237, PHYPA_028823, PHYPA_028934, PHYPA_022812, PHYPA_012610, PHYPA_011394, PHYPA_009674, PHYPA_009487, PHYPA_007238, PHYPA_006942, PHYPA_004233, PHYPA_014313, PHYPA_000150, PHYPA_010191, PHYPA_009896, PHYPA_009917, PHYPA_024036 -> Mixed, incl. Pwp2p-containing subcomplex of 90S preribosome, and Regulation of transcription by RNA polymerase I
PHYPA_029619, PHYPA_028641, PHYPA_028317, PHYPA_027156, PHYPA_025926, PHYPA_026341, PHYPA_024823, PHYPA_022808, PHYPA_022364, PHYPA_022361, PHYPA_020685, PHYPA_018287, PHYPA_018466, PHYPA_018656, PHYPA_018839, PHYPA_015839, PHYPA_015215, PHYPA_015637, PHYPA_013533, PHYPA_013762, PHYPA_013977, PHYPA_011301, PHYPA_009673, PHYPA_009945, PHYPA_007794, PHYPA_006281, PHYPA_006811, PHYPA_005482, PHYPA_002231, PHYPA_002678, PHYPA_003098, PHYPA_001880, ArfRP1A1, PHYPA_016665, ArfRP1A2, RabH22 -> Retrograde transport at the Trans-Golgi-Network, and Syndetin
PHYPA_029619, PHYPA_028641, PHYPA_027156, PHYPA_026341, PHYPA_022808, PHYPA_022364, PHYPA_022361, PHYPA_020685, PHYPA_018287, PHYPA_018466, PHYPA_018656, PHYPA_015839, PHYPA_015215, PHYPA_015637, PHYPA_013533, PHYPA_013762, PHYPA_013977, PHYPA_011301, PHYPA_009673, PHYPA_009945, PHYPA_007794, PHYPA_006281, PHYPA_006811, PHYPA_005482, PHYPA_002678, PHYPA_003098, PHYPA_016665 -> Retrograde transport at the Trans-Golgi-Network, and Syndetin
PHYPA_027156, PHYPA_026341, PHYPA_022364, PHYPA_022361, PHYPA_018287, PHYPA_018466, PHYPA_018656, PHYPA_015637, PHYPA_013533, PHYPA_013762, PHYPA_013977, PHYPA_009673, PHYPA_002678, PHYPA_003098 -> Golgi transport complex
PHYPA_022361, PHYPA_018656, PHYPA_013533, PHYPA_013977, PHYPA_009673, PHYPA_002678, PHYPA_003098 -> Golgi transport complex
PHYPA_030237, PHYPA_028823, PHYPA_012610, PHYPA_011394, PHYPA_009674, PHYPA_009487, PHYPA_006942, PHYPA_004233, PHYPA_010191, PHYPA_009896, PHYPA_009917, PHYPA_024036 -> Mixed, incl. Pwp2p-containing subcomplex of 90S preribosome, and Regulation of transcription by RNA polymerase I
PHYPA_022364, PHYPA_018287, PHYPA_018466, PHYPA_015637, PHYPA_013762 -> Golgi transport complex
PHYPA_029619, PHYPA_028641, PHYPA_020685, PHYPA_015215, PHYPA_011301, PHYPA_009945, PHYPA_007794, PHYPA_006811, PHYPA_005482, PHYPA_016665 -> GARP complex, and Syndetin
PHYPA_030237, PHYPA_028823, PHYPA_011394, PHYPA_009674, PHYPA_004233, PHYPA_009896 -> Regulation of transcription by RNA polymerase I, and Dip2/Utp12 Family
PHYPA_028641, PHYPA_009945, PHYPA_007794, PHYPA_006811, PHYPA_005482 -> GARP complex
PHYPA_028317, PHYPA_025926, PHYPA_024823, PHYPA_018839, PHYPA_002231, RabH22 -> Guanyl-nucleotide exchange factor complex, and Retrograde transport, endosome to Golgi
PHYPA_030921, PHYPA_028760, PHYPA_028860, PHYPA_027886, PHYPA_026686, PHYPA_027386, PHYPA_025050, PHYPA_025160, PHYPA_025363, PHYPA_021834, PHYPA_018903, PHYPA_016761, PHYPA_014441, PHYPA_015336, PHYPA_014121, PHYPA_010094, PHYPA_006746, PHYPA_005298, PHYPA_002159, PHYPA_003120, PHYPA_003172, PHYPA_001639, RabA54, RabH11, RabC16, PHYPA_024228, RabC14, RabA22, RabC13, RabG13, RabB12, RabC12, RabE11, RabE12, PHYPA_002480, PHYPA_026304, RabE13, PHYPA_027242, PHYPA_000476, PHYPA_001842, PHYPA_026268, RabB14, RabB12.1, RabE15, RabB15, RabA52, RabH12, RabC11, RabB11, RabG11 -> Rab subfamily of small GTPases, and GDP-dissociation inhibitor activity
PHYPA_030921, PHYPA_028860, PHYPA_026686, PHYPA_025160, PHYPA_018903, PHYPA_016761, PHYPA_014441, PHYPA_015336, PHYPA_014121, PHYPA_010094, PHYPA_005298, PHYPA_002159, PHYPA_003172, PHYPA_001639, RabA54, RabH11, PHYPA_024228, RabA22, RabG13, RabB12, RabE11, RabE12, PHYPA_002480, PHYPA_026304, RabE13, PHYPA_027242, PHYPA_000476, PHYPA_001842, PHYPA_026268, RabB14, RabB12.1, RabE15, RabB15, RabA52, RabH12, RabB11, RabG11 -> Rab subfamily of small GTPases, and GDP-dissociation inhibitor activity
PHYPA_030921, PHYPA_028860, PHYPA_018903, PHYPA_016761, PHYPA_014441, PHYPA_015336, PHYPA_010094, PHYPA_005298, PHYPA_002159, PHYPA_003172, PHYPA_001639, RabA54, RabH11, PHYPA_024228, RabG13, RabB12, RabE11, RabE12, PHYPA_002480, PHYPA_026304, RabE13, PHYPA_027242, PHYPA_000476, PHYPA_001842, PHYPA_026268, RabE15, RabB15, RabA52, RabH12, RabB11, RabG11 -> Rab subfamily of small GTPases, and Prenylation
PHYPA_030921, PHYPA_028860, PHYPA_018903, PHYPA_016761, PHYPA_014441, PHYPA_015336, PHYPA_010094, PHYPA_002159, PHYPA_003172, RabH11, PHYPA_024228, RabG13, RabB12, RabE11, RabE12, PHYPA_026304, RabE13, PHYPA_027242, PHYPA_000476, PHYPA_001842, PHYPA_026268, RabE15, RabA52, RabH12, RabB11, RabG11 -> Rab subfamily of small GTPases, and Prenylation
PHYPA_018903, PHYPA_016761, PHYPA_014441, PHYPA_015336, PHYPA_010094, PHYPA_002159, PHYPA_003172, RabH11, PHYPA_024228, RabG13, RabE11, RabE12, PHYPA_026304, RabE13, PHYPA_027242, PHYPA_000476, PHYPA_001842, PHYPA_026268, RabE15, RabH12, RabG11 -> Mixed, incl. Prenylation, and Rab GDI protein
PHYPA_018903, PHYPA_016761, PHYPA_015336, PHYPA_010094, PHYPA_002159, PHYPA_003172, RabH11, PHYPA_024228, RabG13, RabE11, PHYPA_026304, PHYPA_000476, PHYPA_001842, PHYPA_026268, RabH12, RabG11 -> Prenylation, and Rab GDI protein
PHYPA_018903, PHYPA_016761, PHYPA_015336, PHYPA_010094, PHYPA_002159, PHYPA_003172, RabG13, PHYPA_000476, PHYPA_001842, PHYPA_026268, RabG11 -> Prenylation, and Rab GDI protein
PHYPA_018903, PHYPA_016761, PHYPA_010094, PHYPA_002159, PHYPA_000476 -> Rab geranylgeranyltransferase activity
PHYPA_028760, PHYPA_027886, PHYPA_027386, PHYPA_025050, PHYPA_021834, PHYPA_006746, RabC16, RabC14, RabC13, RabC12, RabC11 -> COPI-independent Golgi-to-ER retrograde traffic
PHYPA_028760, PHYPA_027386, PHYPA_006746, RabC14, RabC13 -> Rab3GAP catalytic subunit, conserved domain, and COPI-independent Golgi-to-ER retrograde traffic
PHYPA_012610, PHYPA_009487, PHYPA_006942, PHYPA_010191, PHYPA_009917 -> Pwp2p-containing subcomplex of 90S preribosome, and Noc4p-Nop14p complex
PHYPA_030144, PHYPA_029627, PHYPA_028262, PHYPA_026647, PHYPA_025721, PHYPA_026345, PHYPA_023633, PHYPA_024073, PHYPA_021598, PHYPA_021690, PHYPA_021721, PHYPA_020638, PHYPA_019748, PHYPA_017853, PHYPA_014896, PHYPA_013459, PHYPA_013858, PHYPA_012116, PHYPA_013043, PHYPA_010170, PHYPA_010277, PHYPA_010637, PHYPA_010718, PHYPA_009461, PHYPA_007500, PHYPA_006618, PHYPA_004223, PHYPA_005162, PHYPA_003346, PHYPA_000313, PHYPA_021018, PHYPA_014280, PHYPA_027190, ftsZ1-3, RabF2A1, PHYPA_017586, RabF2A2, PHYPA_020046, PHYPA_012981, RabH21, PpARA6c, ftsZ1-1 -> Mixed, incl. HOPS complex, and VPS9 domain superfamily
PHYPA_030144, PHYPA_029627, PHYPA_028262, PHYPA_025721, PHYPA_023633, PHYPA_024073, PHYPA_021598, PHYPA_021690, PHYPA_021721, PHYPA_020638, PHYPA_019748, PHYPA_017853, PHYPA_014896, PHYPA_013459, PHYPA_013858, PHYPA_013043, PHYPA_010170, PHYPA_010637, PHYPA_009461, PHYPA_005162, PHYPA_003346, PHYPA_000313, PHYPA_014280, ftsZ1-3, RabF2A1, PHYPA_017586, RabF2A2, PHYPA_020046 -> Mixed, incl. HOPS complex, and VPS9 domain
PHYPA_029627, PHYPA_028262, PHYPA_021598, PHYPA_021690, PHYPA_020638, PHYPA_019748, PHYPA_017853, PHYPA_014896, PHYPA_013459, PHYPA_013858, PHYPA_013043, PHYPA_010170, PHYPA_010637, PHYPA_009461, PHYPA_005162, PHYPA_003346, PHYPA_000313, PHYPA_014280, RabF2A1, PHYPA_017586, RabF2A2, PHYPA_020046 -> Mixed, incl. HOPS complex, and Vacuolar fusion protein Mon1
PHYPA_029627, PHYPA_021598, PHYPA_021690, PHYPA_020638, PHYPA_019748, PHYPA_017853, PHYPA_014896, PHYPA_013459, PHYPA_013858, PHYPA_013043, PHYPA_010170, PHYPA_010637, PHYPA_009461, PHYPA_005162, PHYPA_003346, PHYPA_017586 -> HOPS complex, and Vacuolar fusion protein Mon1
PHYPA_029627, PHYPA_021598, PHYPA_021690, PHYPA_019748, PHYPA_017853, PHYPA_013459, PHYPA_013043, PHYPA_010637, PHYPA_009461, PHYPA_003346, PHYPA_017586 -> HOPS complex
PHYPA_029627, PHYPA_021690, PHYPA_019748, PHYPA_017853, PHYPA_017586 -> CORVET complex
PHYPA_026647, PHYPA_026345, PHYPA_012116, PHYPA_010277, PHYPA_010718, PHYPA_007500, PHYPA_021018, PHYPA_027190, PHYPA_012981, RabH21, PpARA6c, ftsZ1-1 -> Mixed, incl. Contractile ring, and VPS9 domain superfamily
PHYPA_026647, PHYPA_010718, PHYPA_007500, PHYPA_021018, RabH21, PpARA6c -> Mixed, incl. Cytoplasmic side of endosome membrane, and VPS9 domain superfamily
PHYPA_031225, PHYPA_029747, PHYPA_014878, PHYPA_011858, PHYPA_008038, Rab21A1, Rab21A2, Rab21A3, PHYPA_009696, PHYPA_015580, PHYPA_008607, PpARA6b -> AN1-like Zinc finger, and Rab protein signal transduction
PHYPA_029747, PHYPA_011858, PHYPA_008038, Rab21A2, PHYPA_009696, PpARA6b -> AN1-like Zinc finger, and Rab protein signal transduction
PHYPA_028493, PHYPA_028805, PHYPA_027748, PHYPA_025693, PHYPA_026141, PHYPA_026448, PHYPA_024001, PHYPA_022610, PHYPA_021801, PHYPA_021412, PHYPA_019166, PHYPA_019316, PHYPA_019656, PHYPA_017862, PHYPA_018790, PHYPA_017511, PHYPA_016024, PHYPA_016330, PHYPA_016346, PHYPA_014976, PHYPA_015101, PHYPA_015119, PHYPA_014299, PHYPA_012163, PHYPA_012209, PHYPA_012268, PHYPA_013180, PHYPA_009999, PHYPA_008880, PHYPA_008915, PHYPA_007214, PHYPA_007740, PHYPA_005740, PHYPA_006046, PHYPA_004089, PHYPA_004741, PHYPA_005050, PHYPA_002921, PHYPA_000299, PHYPA_000329, PHYPA_000708, PHYPA_000915, PHYPA_001477, PHYPA_030621, RabA23, PHYPA_015399, PHYPA_011134, PHYPA_018459, PHYPA_014407, PHYPA_030853, PHYPA_001059, PHYPA_015155, PHYPA_010855, PHYPA_020296, RabA51, RabA21, MyoXIb, PHYPA_019705, PHYPA_023932 -> Exocyst, and Myosin
PHYPA_028493, PHYPA_028805, PHYPA_027748, PHYPA_025693, PHYPA_026141, PHYPA_026448, PHYPA_022610, PHYPA_021801, PHYPA_021412, PHYPA_019166, PHYPA_019316, PHYPA_019656, PHYPA_017862, PHYPA_018790, PHYPA_017511, PHYPA_016024, PHYPA_016330, PHYPA_016346, PHYPA_014976, PHYPA_015101, PHYPA_015119, PHYPA_014299, PHYPA_012163, PHYPA_012209, PHYPA_013180, PHYPA_009999, PHYPA_008880, PHYPA_008915, PHYPA_007214, PHYPA_007740, PHYPA_006046, PHYPA_004089, PHYPA_004741, PHYPA_005050, PHYPA_002921, PHYPA_000299, PHYPA_000329, PHYPA_000708, PHYPA_000915, PHYPA_001477, PHYPA_030621, RabA23, PHYPA_015399, PHYPA_011134, PHYPA_018459, PHYPA_014407, PHYPA_030853, PHYPA_001059, PHYPA_015155, PHYPA_010855, PHYPA_020296, RabA21, PHYPA_019705 -> Exocyst, and Myosin
PHYPA_028493, PHYPA_028805, PHYPA_027748, PHYPA_025693, PHYPA_026141, PHYPA_021801, PHYPA_021412, PHYPA_019166, PHYPA_019656, PHYPA_017862, PHYPA_017511, PHYPA_016024, PHYPA_016330, PHYPA_016346, PHYPA_014976, PHYPA_015101, PHYPA_015119, PHYPA_014299, PHYPA_012163, PHYPA_009999, PHYPA_008880, PHYPA_008915, PHYPA_007214, PHYPA_007740, PHYPA_006046, PHYPA_004089, PHYPA_004741, PHYPA_005050, PHYPA_002921, PHYPA_000299, PHYPA_000329, PHYPA_000708, PHYPA_000915, PHYPA_001477, PHYPA_030621, RabA23, PHYPA_015399, PHYPA_011134, PHYPA_018459, PHYPA_014407, PHYPA_030853, PHYPA_001059, PHYPA_015155, PHYPA_010855, PHYPA_020296, RabA21, PHYPA_019705 -> Exocyst, and ArfGAP ACAP1/2/3-like
